TRNA-queuosine biosynthesis in Methylophilales bacterium HTCC2181

Class: tRNA modification. Proteins placed by automatic annotation (unreviewed entries).

Member: preQ1 synthase (EC 1.7.1.13). Genes: queF (MB2181_03965, A0P6P0)
  7-aminomethyl-7-carbaguanine + 2 NADP(+) = 7-cyano-7-carbaguanine + 2 NADPH + 3 H(+) [RHEA:13409]
Member: tRNA-guanosine(34) preQ1 transglycosylase (EC 2.4.2.29). Genes: tgt (MB2181_02280, A0P5Q3)
  7-aminomethyl-7-carbaguanine + guanosine(34) in tRNA = 7-aminomethyl-7-carbaguanosine(34) in tRNA + guanine [RHEA:24104]
Member: S-adenosylmethionine:tRNA ribosyltransferase-isomerase (EC 2.4.99.17). Genes: queA (MB2181_06320, A0P811)
  7-aminomethyl-7-carbaguanosine(34) in tRNA + S-adenosyl-L-methionine = epoxyqueuosine(34) in tRNA + adenine + L-methionine + 2 H(+) [RHEA:32155]
Member: epoxyqueuosine reductase (EC 1.17.99.6). Genes: queG (MB2181_04670, A0P731)
  epoxyqueuosine(34) in tRNA + AH2 = queuosine(34) in tRNA + A + H2O [RHEA:32159]
